Gut microbiome atlas model msp_0124: Cyanoamino acid metabolism
Organism: Candidatus Cibiobacter qucibialis (metagenomic species pangenome msp_0124)
5 reactions.
The model file names no subsystems; reactions are grouped by the subsystem or pathway that their identifiers have in BiGG, VMH, KEGG or MetaCyc, so a group may be only a fragment of its pathway.

reaction | equation | compartment | EC | gene rule | PMID
gamma-Amino-gamma-cyanobutanoate aminohydrolase | NH3 + L-Glutamate -> 2 H2O + H+ + 4-Amino-4-cyanobutanoic acid | cytosol | 3.5.5.1 | - | -
amygdalin beta-glucosidase | H2O + (R)-Amygdalin -> D-Glucose + (R)-Prunasin | cytosol | 3.2.1.117 | - | -
(R)-Prunasin beta-D-glucohydrolase | H2O + (R)-Prunasin -> D-Glucose + Mandelonitrile | cytosol | 3.2.1.118 | - | -
alpha-Aminopropiononitrile aminohydrolase | NH3 + Alanine -> 2 H2O + H+ + alpha-Aminopropiononitrile | cytosol | 3.5.5.1 | - | -
nitrilase | NH3 + L-Alanine -> 2 H2O + H+ + alpha-Aminopropiononitrile | cytosol | 3.5.5.1 | - | -